Organism: Aegilops tauschii
Source: MapMan bin assignment (PLAZA 5.0)

Genes assigned to this bin (1):
- AET2Gv21222300

MapMan bin: Cell cycle organisation > organelle division > plastid division > FtsZ ring placement > assembly regulator (PARC6)
Identifier: 13.6.1.2.6
Parent bin: Cell cycle organisation > organelle division > plastid division > FtsZ ring placement
